docosahexaenoate biosynthesis I (lower eukaryotes) in Fistulifera solaris
Subsystem of 16bestgem Fistulifera solaris, a genome-scale metabolic model of Fistulifera solaris. It holds 5 reactions and 16 genes.

1. acyl-lipid (7-3)-desaturase (RXN-12797)
   a [glycerolipid](7Z,10Z,13Z,16Z,19Z)-docosapentaenoate + dioxygen + 2 a ferrocytochrome b5 + 2 H+ -> a [glycerolipid]-(4Z,7Z,10Z,13Z,16Z,19Z)-docosahexaenoate + 2 a ferricytochrome b5 + 2 H2O  (cytosol)
   Genes: (FisN_35Hh015 and FisN_35Lh015) or (FisN_19Lh054) or (FisN_19Hh054)

2. 17beta-estradiol 17-dehydrogenase / very-long-chain 3-oxoacyl-CoA reductase (RXN-13443)
   (5Z,8Z,11Z,14Z,17Z)-3-oxodocosapentaenoyl-CoA + NAD(P)H + H+ -> (3R,5Z,8Z,11Z,14Z,17Z)-3-hydroxydocosapentaenoyl-CoA + NAD(P)+  (cytosol)
   Genes: (FisN_12Hh227 and FisN_12Lh227) or (FisN_18Hh181 and FisN_18Lh181)

3. very-long-chain (3R)-3-hydroxyacyl-CoA dehydratase (RXN-13444)
   (3R,5Z,8Z,11Z,14Z,17Z)-3-hydroxydocosapentaenoyl-CoA -> (2E,7Z,10Z,13Z,16Z,19Z)-docosahexaenoyl-CoA + H2O  (cytosol)
   Genes: (FisN_5Lh369) or (FisN_5Hh369)

4. RXN-13445
   (2E,7Z,10Z,13Z,16Z,19Z)-docosahexaenoyl-CoA + a reduced two electron carrier -> (7Z,10Z,13Z,16Z,19Z)-docosapentaenoyl-CoA + an oxidized electron carrier  (cytosol)
   Genes: (FisN_10Lh098 and FisN_10Hh098) or (FisN_1Lh541 and FisN_1Hh541)

5. lysophospholipid acyltransferase (RXN-17688)
   a [glycerolipid]-(5Z,8Z,11Z,14Z,17Z)-icosapentaenoate + CoA <-> (5Z,8Z,11Z,14Z,17Z)-icosapentaenoyl-CoA + a glycerolipid  (cytosol)
   Genes: FisN_9Hu149 and FisN_9Lu163